One subsystem of EMBL GEMs Nitrosomonas eutropha C91, a genome-scale metabolic model of Nitrosomonas eutropha C91: 8 reactions and 10 genes.
The model file names no subsystems; reactions are grouped by the subsystem or pathway that their identifiers have in BiGG, VMH, KEGG or MetaCyc, so a group may be only a fragment of its pathway.

- ATP + (R)-Glycerate => D-Glycerate 2-phosphate + ADP + H+ in the cytosol. Glycerate kinase (EC 2.7.1.31), encoded by WP_011635427.1.
- 3-Phospho-D-glycerate + NAD+ => 3-Phosphohydroxypyruvate + H+ + NADH in the cytosol. Phosphoglycerate dehydrogenase (EC 1.1.1.95), encoded by WP_011633552.1 or WP_041353788.1.
- 3-Phosphohydroxypyruvate + L-Glutamate => 2-Oxoglutarate + O-Phospho-L-serine in the cytosol. Phosphoserine transaminase (EC 2.6.1.52), encoded by WP_011634622.1.
- H2O + O-Phospho-L-serine => Phosphate + L-Serine in the cytosol. Phosphoserine phosphatase (L-serine) (EC 3.1.3.3), encoded by WP_011633710.1 or WP_011635256.1.
- L-Serine + 5,6,7,8-Tetrahydrofolate <=> Glycine + H2O + 5,10-Methylenetetrahydrofolate in the cytosol. Glycine hydroxymethyltransferase, reversible (EC 2.1.2.1), encoded by WP_011634602.1.
- Acetyl-CoA + Glycine <=> L-2-Amino-3-oxobutanoate + CoA in the cytosol. Glycine C-acetyltransferase (EC 2.3.1.37), encoded by WP_011633580.1.
- L-Serine => Ammonium + Pyruvate in the cytosol. L-serine deaminase (EC 4.3.1.19), encoded by WP_011634235.1 or WP_011634800.1.
- D-Serine => Ammonium + Pyruvate in the cytosol. D-serine deaminase (EC 4.3.1.18), encoded by WP_011634800.1.

Subsystem: Glycine and Serine Metabolism